Methylglyoxal degradation in Caballeronia telluris

Class: Secondary metabolite metabolism. Proteins placed by automatic annotation (unreviewed entries).

Sub-pathway: (R)-lactate from methylglyoxal
Step 1 of 2: lactoylglutathione lyase (EC 4.4.1.5). Genes: AWB66_03710 (A0A158J3B3)
  (R)-S-lactoylglutathione = methylglyoxal + glutathione [RHEA:19069]
Step 2 of 2: hydroxyacylglutathione hydrolase (EC 3.1.2.6). Genes: gloB (AWB66_02532, A0A158HPC9)
  an S-(2-hydroxyacyl)glutathione + H2O = a 2-hydroxy carboxylate + glutathione + H(+) [RHEA:21864]
